FMN biosynthesis in Geothermobacter ehrlichii

Class: Cofactor biosynthesis. Proteins placed by automatic annotation (unreviewed entries).

Sub-pathway: FMN from riboflavin (ATP route)
Step 1 of 1: riboflavin kinase (EC 2.7.1.26); FAD synthase (EC 2.7.7.2). Genes: EDC39_10195 (A0A5D3WLC1)
  riboflavin + ATP = FMN + ADP + H(+) [RHEA:14357]
  FMN + ATP + H(+) = FAD + diphosphate [RHEA:17237]
